Organism: Blastococcus saxobsidens DD2, genome GCF_000284015.1 (Actinomycetota); 6 of 8 orthologous groups of one pathway present.

- PlsC, 1-acyl-sn-glycerol-3-phosphate acyltransferase (COG0204; EC 2.3.1.51): BLASA_RS02435 (WP_014374417.1, 221 aa), BLASA_RS09585 (WP_231839595.1, 253 aa), BLASA_RS11955 (WP_014376403.1, 296 aa), BLASA_RS11995 (WP_014376413.1, 286 aa), BLASA_RS17440 (WP_014377537.1, 271 aa), BLASA_RS20450 (WP_041775876.1, 303 aa)
- CdsA, CDP-diglyceride synthetase (COG0575; EC 2.7.7.41): BLASA_RS17145 (WP_014377476.1, 365 aa)
- Cls, Phosphatidylserine/phosphatidylglycerophosphate/cardiolipin synthase (COG1502; EC 2.7.8.8): BLASA_RS02265 (WP_014374380.1, 531 aa), BLASA_RS07795 (WP_014375541.1, 405 aa), BLASA_RS12545 (WP_083878167.1, 525 aa), BLASA_RS20985 (WP_014378268.1, 507 aa)
- Psd, Phosphatidylserine decarboxylase (COG0688; EC 4.1.1.65): BLASA_RS18250 (WP_014377694.1, 221 aa)
- PgsA, Phosphatidylglycerophosphate synthase (COG0558; EC 2.7.8.5): BLASA_RS10475 (WP_014376103.1, 205 aa), BLASA_RS11820 (WP_166486536.1, 221 aa), BLASA_RS16890 (WP_231839484.1, 220 aa)
- PgpB, Membrane-associated phospholipid phosphatase (COG0671; EC 3.1.3.27): BLASA_RS07815 (WP_014375545.1, 495 aa), BLASA_RS20965 (WP_041776819.1, 215 aa)
Not found in this genome: PlsB (COG2937), PgpA (COG1267)

Pathway or system: Phospholipid biosynthesis.
